MapMan bin: Cytoskeleton organisation > nuclear dynamics > nuclear envelope to cytoskeleton bridging > actin cytoskeleton connecting factor (SINE)
Species: Avicennia marina
Database: MapMan bin assignment (PLAZA 5.0)
Identifier: 20.4.1.1
Parent bin: Cytoskeleton organisation > nuclear dynamics > nuclear envelope to cytoskeleton bridging

Genes assigned to this bin (1):
- MSTRG.19938
